One subsystem of 2480810.8 (emmamglass/ProbioticsAndWomensHealth), a genome-scale metabolic model of Pseudoxanthomonas winnipegensis: 13 reactions and 22 genes.
The model file names no subsystems; reactions are grouped by the subsystem or pathway that their identifiers have in BiGG, VMH, KEGG or MetaCyc, so a group may be only a fragment of its pathway.
Identifiers like pmex:H4W19_00530 are KEGG genes, often of other species, which seem to stand in for this genome's matching genes.

reaction | equation | compartment | EC | gene rule | PMID
2-Dehydro-3-deoxy-D-octonate-8-phosphate | D-Arabinose5-phosphate + H2O + Phosphoenolpyruvate -> 3-Deoxy-D-manno-octulosonate8-phosphate + Phosphate | cytosol | 2.5.1.55, 4.1.2.16 | pmex:H4W19_00530 | -
3-Deoxy-Manno-Octulosonate-8-Phosphatase | H2O + 3-Deoxy-D-manno-octulosonate8-phosphate -> Phosphate + KDO | cytosol | 3.1.3.45 | psd:DSC_05645 | -
CTP:3-deoxy-D-manno-octulosonate cytidylyltransferase | CTP + KDO -> CMP-KDO + PPi + H+ | cytosol | 2.7.7.38 | lyj:FKV23_08795 or psd:DSC_09070 | -
Cmp-3-Deoxy-D-Manno-Oct-2-Ulosonate:(Kdo)-Lipid Iva 3-Deoxy-D-Manno-Oct-2-Ulosonate Transferase | CMP-KDO + KDO-lipid IV(A) <-> kdo2-lipid iva + CMP + H+ | cytosol | 2.4.99.13 | hor:Hore_18890 or psd:DSC_13590 | -
LAUROYLACYLTRAN-RXN | kdo2-lipid iva + Dodecanoyl-ACP <-> Lauroyl-KDO2-lipid IV(A) + ACP | cytosol | 2.3.1.-, 2.3.1.241 | xal:XALC_2848 or mfun:GXM21_10500 or psd:DSC_13605 or psd:DSC_13595 | -
(3R)-3-Hydroxymyristoyl-[Acyl-Carrier Protein]:Udp-3-O-[(3R)-3-Hydroxymyristoyl]-Alpha-D-Glucosamine N-Acetyltransferase | UDP-2,3-bis(3-hydroxytetradecanoyl)glucosamine + ACP <-> UDP-3-O-(beta-hydroxymyristoyl)-D-glucosamine + HMA | cytosol | 2.3.1.191 | psd:DSC_10755 | -
LpxC deacetylase | H2O + UDP-3-O-(beta-hydroxymyristoyl)-N-acetylglucosamine <-> Acetate + UDP-3-O-(beta-hydroxymyristoyl)-D-glucosamine | cytosol | 3.5.1.108 | psd:DSC_02910 | -
(R)-3-Hydroxytetradecanoly-[Acyl-Carrier-Protein]:Udp-N-Acetyl-Glucosamine 3-O-(3-Hydroxytetradecanoyl)Transferase | UDP-N-acetylglucosamine + H+ + HMA <-> UDP-3-O-(beta-hydroxymyristoyl)-N-acetylglucosamine + ACP | cytosol | 2.3.1.129 | psd:DSC_10765 | -
Cmp-3-Deoxy-D-Manno-Oct-2-Ulosonate:Lipid Iva 3-Deoxy-D-Manno-Oct-2-Ulosonate Transferase | Lipid IV(A) + CMP-KDO <-> KDO-lipid IV(A) + CMP + H+ | cytosol | 2.4.99.12 | hor:Hore_18890 or psd:DSC_13590 | -
Atp:(Kdo)-Lipid Iva 3-Deoxy-Alpha-D-Manno-Oct-2-Ulopyranose 4-Phosphotransferase | KDO-lipid IV(A) + ATP <-> 4-O-Phospho-alpha-Kdo-(2->6)-lipid IVA + ADP + H+ | cytosol | 2.7.1.166 | psd:DSC_11970 or cdn:BN940_12431 | -
Udp-2,3-Diacylglucosamine Pyrophosphatase | H2O + UDP-2,3-bis(3-hydroxytetradecanoyl)glucosamine -> 2 H+ + UMP + Lipid X | cytosol | 3.6.1.54 | dun:FDZ78_07450 or psd:DSC_12540 | -
Udp-2,3-Bis(3-Hydroxytetradecanoyl)Glucosamine:2,3-Bis-(3-Hydroxytetradecanoyl)-Alpha-D-Glucosaminyl-1-Phosphate 2,3-Bis(3-Hydroxytetradecanoyl)-Glucosaminyltransferase | Lipid X + UDP-2,3-bis(3-hydroxytetradecanoyl)glucosamine <-> Lipid A disaccharide + UDP | cytosol | 2.4.1.182 | bacc:BRDCF_p905 or cpm:G5S_0069 or psd:DSC_10770 | -
Lipid-A 4'-Kinase | ATP + Lipid A disaccharide <-> ADP + H+ + Lipid IV(A) | cytosol | 2.7.1.130 | paeu:BN889_03330 or psd:DSC_09075 | -

Subsystem: Lipopolysaccharide biosynthesis